Trehalose biosynthesis in Mycolicibacterium poriferae

Class: Glycan biosynthesis. Proteins placed by automatic annotation (unreviewed entries).

Member: trehalose-phosphatase (EC 3.1.3.12). Genes: otsB (MPOR_54060, A0A6N4VK26)
  alpha,alpha-trehalose 6-phosphate + H2O = alpha,alpha-trehalose + phosphate [RHEA:23420]
Other members. Genes: treZ (MPOR_30940, A0A6N4VDB6)
